Polyketide sugar unit biosynthesis - Clostridium botulinum B1 Okra
KEGG pathway cbb00523
Organism: Clostridium botulinum B1 Okra (Prokaryotes > Bacteria > Clostridia > Clostridium)
Projected from a reference pathway through KEGG orthologs, so not all of it need apply to this organism.
Class: Metabolism > Metabolism of terpenoids and polyketides

[dTDP-L-Rha biosynthesis, Glc-1P => dTDP-L-Rha (module M00793, complete in this genome)]
1. D-Glucose 1-phosphate => dTDP-glucose. dTTP + D-Glucose 1-phosphate <=> Diphosphate + dTDP-glucose (R02328, EC 2.7.7.24). Catalysed by glucose-1-phosphate thymidylyltransferase: rfbA (CLD_1861), CLD_2572.
2. dTDP-glucose => dTDP-4-oxo-6-deoxy-D-glucose. dTDP-glucose <=> dTDP-4-oxo-6-deoxy-D-glucose + H2O (R06513, EC 4.2.1.46). Catalysed by dTDP-glucose 4,6-dehydratase: rfbB (CLD_1863), rfbB (CLD_2571).
3. dTDP-4-oxo-6-deoxy-D-glucose <=> dTDP-4-dehydro-beta-L-rhamnose (R06514, EC 5.1.3.13). Catalysed by dTDP-4-dehydrorhamnose 3,5-epimerase: rfbC (CLD_1864).
4. dTDP-4-dehydro-beta-L-rhamnose => dTDP-L-rhamnose. dTDP-L-rhamnose + NADP+ <=> dTDP-4-dehydro-beta-L-rhamnose + NADPH + H+ (R02777, EC 1.1.1.133). Catalysed by dTDP-4-dehydrorhamnose reductase: rfbD (CLD_1862).

[Compounds on the reference map, across all species]
D-Glucose 1-phosphate; dTDP-4-dehydro-beta-L-rhamnose; dTDP-glucose; dTDP-6-deoxy-beta-L-talose; dTDP-L-rhamnose; dTDP-4-amino-4,6-dideoxy-D-glucose; dTDP-D-glucuronate; dTDP-3,4-dioxo-2,6-dideoxy-D-glucose; dTDP-D-fucose; dTDP-4-dimethylamino-4,6-dideoxy-5-C-methyl-D-allose; dTDP-4-oxo-5-C-methyl-L-rhamnose; dTDP-4-amino-4,6-dideoxy-5-C-methyl-D-allose; dTDP-4-oxo-6-deoxy-D-glucose; dTDP-3-oxo-6-deoxy-D-glucose; dTDP-3-oxo-4,6-dideoxy-D-glucose; dTDP-3-amino-3,4,6-trideoxy-D-glucose; dTDP-D-desosamine; dTDP-6-deoxy-D-allose; dTDP-3-methyl-4-oxo-2,6-dideoxy-L-allose; dTDP-L-mycarose; Maltol; dTDP-L-megosamine; dTDP-L-olivose; dTDP-L-oleandrose; dTDP-4-oxo-2,6-dideoxy-D-glucose; dTDP-3-amino-3,6-dideoxy-D-glucose; dTDP-4-oxo-6-deoxy-D-allose; dTDP-4-oxo-2,6-dideoxy-L-mannose; dTDP-4-oxo-2,6-dideoxy-D-allose; dTDP-D-mycaminose; dTDP-3-amino-2,3,6-trideoxy-4-keto-D-glucose; dTDP-5-dimethyl-L-lyxose; dTDP-3-oxo-2,6-dideoxy-D-glucose; dTDP-2,6-dideoxy-D-kanosamine; dTDP-D-angolosamine; dTDP-4-oxo-2,3,6-trideoxy-D-glucose; dTDP-4-amino-2,3,4,6-tetradeoxy-D-glucose; dTDP-D-forosamine; dTDP-3-methyl-4-oxo-2,6-dideoxy-D-glucose; dTDP-3-amino-3,6-dideoxy-alpha-D-galactopyranose; dTDP-3-dimethylamino-3,6-dideoxy-alpha-D-galactopyranose; dTDP-3-dehydro-6-deoxy-alpha-D-galactopyranose; dTDP-3-acetamido-3,6-dideoxy-alpha-D-galactopyranose; dTDP-alpha-D-fucofuranose; dTDP-3-O-methyl-4-oxo-2,6-dideoxy-L-mannose; dTDP-3-N,N-dimethylamino-2,3,6-trideoxy-4-keto-D-glucose; dTDP-3-N,N-dimethylamino-4-oxo-2,3,6-trideoxy-L-allose; dTDP-4-hydroxyamino-4,6-dideoxy-alpha-D-glucose; dTDP-4-deoxy-4-thio-alpha-D-digitoxose; dTDP-3-O-methyl-beta-L-rhamnose; dTDP-4-oxo-alpha-D-xylose; dTDP-4-oxo-2-deoxy-alpha-D-pentos-2-ene; dTDP-4-oxo-2-deoxy-beta-L-xylose; dTDP-4-amino-2,4-dideoxy-beta-L-xylose; dTDP-4-methylamino-2,4-dideoxy-beta-L-xylose; dTDP-4-ethylamino-3-O-methyl-2,4-dideoxy-L-threo-pentopyranose; dTDP-3-methyl-4-oxo-alpha-D-ribopyranose; dTDP-madurosamine

[Modules complete in this genome]
- dTDP-L-Rha biosynthesis, Glc-1P => dTDP-L-Rha (M00793)

[Related pathways]
- Novobiocin biosynthesis; Amino sugar and nucleotide sugar metabolism; Streptomycin biosynthesis
